Glycolysis in Schumannella soli

Class: Carbohydrate degradation. Proteins placed by automatic annotation (unreviewed entries).

Sub-pathway: D-glyceraldehyde 3-phosphate and glycerone phosphate from D-glucose
Step 2 of 4: glucose-6-phosphate isomerase (EC 5.3.1.9). Genes: pgi (FJ657_10800, A0A506Y773)
  alpha-D-glucose 6-phosphate = beta-D-fructose 6-phosphate [RHEA:11816]
Step 3 of 4: 6-phosphofructokinase (EC 2.7.1.11). Genes: pfkA (FJ657_04890, A0A506Y5R3)
  beta-D-fructose 6-phosphate + ATP = beta-D-fructose 1,6-bisphosphate + ADP + H(+) [RHEA:16109]
Step 4 of 4: fructose-bisphosphate aldolase (EC 4.1.2.13). Genes: fbaA (FJ657_07965, A0A506XSY3)
  beta-D-fructose 1,6-bisphosphate = D-glyceraldehyde 3-phosphate + dihydroxyacetone phosphate [RHEA:14729]

Sub-pathway: D-glyceraldehyde 3-phosphate from glycerone phosphate
Step 1 of 1: triose-phosphate isomerase (EC 5.3.1.1). Genes: FJ657_14925 (A0A506XZN1), tpiA (FJ657_10830, A0A506Y2K9)
  D-glyceraldehyde 3-phosphate = dihydroxyacetone phosphate [RHEA:18585]

Sub-pathway: pyruvate from D-glyceraldehyde 3-phosphate
Step 2 of 5: phosphoglycerate kinase (EC 2.7.2.3). Genes: pgk (FJ657_10835, A0A506Y152)
  (2R)-3-phosphoglycerate + ATP = (2R)-3-phospho-glyceroyl phosphate + ADP [RHEA:14801]
Step 3 of 5: phosphoglycerate mutase (2,3-diphosphoglycerate-dependent) (EC 5.4.2.11); phosphoglycerate mutase (2,3-diphosphoglycerate-independent) (EC 5.4.2.12). Genes: gpmA (FJ657_06485, A0A506Y0N8)
  (2R)-2-phosphoglycerate = (2R)-3-phosphoglycerate [RHEA:15901]
Step 4 of 5: phosphopyruvate hydratase (EC 4.2.1.11). Genes: eno (FJ657_07730, A0A506Y1C3)
  (2R)-2-phosphoglycerate = phosphoenolpyruvate + H2O [RHEA:10164]
Step 5 of 5: pyruvate kinase (EC 2.7.1.40). Genes: pyk (FJ657_10990, A0A506Y8F3)
  pyruvate + ATP = phosphoenolpyruvate + ADP + H(+) [RHEA:18157]
